Organism: Lactuca sativa
Source: MapMan bin assignment (PLAZA 5.0)

Genes assigned to this bin (14):
Lsat_1_v5_gn_7_102441, Lsat_1_v5_gn_9_111341, Lsat_1_v5_gn_4_164020, Lsat_1_v5_gn_7_25601, Lsat_1_v5_gn_7_102341, Lsat_1_v5_gn_6_109340, Lsat_1_v5_gn_0_12421, Lsat_1_v5_gn_6_109320, Lsat_1_v5_gn_4_129660, Lsat_1_v5_gn_1_23540, Lsat_1_v5_gn_9_60260, Lsat_1_v5_gn_1_23041, Lsat_1_v5_gn_2_85461, Lsat_1_v5_gn_7_102321

MapMan bin: Phytohormone action > signalling peptides > NCRP (non-cysteine-rich-peptide) category > PIP/PIPL-peptide activity > PIP/PIPL-precursor polypeptide
Identifier: 11.10.1.1.1
Parent bin: Phytohormone action > signalling peptides > NCRP (non-cysteine-rich-peptide) category > PIP/PIPL-peptide activity
